C21-steroid hormone metabolism in Amphilophus citrinellus

Class: Lipid metabolism. Proteins placed by automatic annotation (unreviewed entries).

Member: cholesterol monooxygenase (side-chain-cleaving) (EC 1.14.15.6). Genes: ENSACIG00000002952.1 (A0A3Q0R379)
  6 reduced [adrenodoxin] + cholesterol + 3 O2 + 6 H(+) = 4-methylpentanal + pregnenolone + 6 oxidized [adrenodoxin] + 4 H2O [RHEA:35739]
